Organism: Streptomyces viridochromogenes DSM 40736. Proteins placed by automatic annotation (unreviewed entries).

Member: molybdopterin molybdotransferase (EC 2.10.1.1). Genes: SSQG_03988 (D9X132), SSQG_03269 (D9XFP8)
  adenylyl-molybdopterin + molybdate = Mo-molybdopterin + AMP + H(+) [RHEA:35047]
Member: GTP 3',8-cyclase (EC 4.1.99.22). Genes: moaA (SSQG_01719, D9WZL9)
  GTP + AH2 + S-adenosyl-L-methionine = (8S)-3',8-cyclo-7,8-dihydroguanosine 5'-triphosphate + 5'-deoxyadenosine + L-methionine + A + H(+) [RHEA:49576]
Member: cyclic pyranopterin monophosphate synthase (EC 4.6.1.17). Genes: moaC (SSQG_03268, D9XFP7)
  (8S)-3',8-cyclo-7,8-dihydroguanosine 5'-triphosphate = cyclic pyranopterin phosphate + diphosphate [RHEA:49580]
Other members. Genes: SSQG_03267 (D9XFP6)

Pathway: molybdopterin biosynthesis (cofactor biosynthesis) in Streptomyces viridochromogenes DSM 40736.
